Oxidative phosphorylation - Dinoroseobacter shibae
KEGG pathway dsh00190
Organism: Dinoroseobacter shibae (Prokaryotes > Bacteria > Alphaproteobacteria > Dinoroseobacter)
Projected from a reference pathway through KEGG orthologs, so not all of it need apply to this organism.
Class: Metabolism > Energy metabolism

Reactions
- Succinate + Quinone => Fumarate + Hydroquinone. Quinone + Succinate <=> Hydroquinone + Fumarate (R02164, EC 1.3.5.1). Catalysed by succinate dehydrogenase flavoprotein subunit: sdhA (Dshi_2865); succinate dehydrogenase iron-sulfur subunit: sdhB (Dshi_2861); succinate dehydrogenase cytochrome b subunit: Dshi_2867; succinate dehydrogenase membrane anchor subunit: Dshi_2866.
- Ubiquinone + NADH + H+ => Ubiquinol + NAD+. Ubiquinone + NADH + H+ + 4 H+ <=> Ubiquinol + NAD+ + 4 H+ (R11945, EC 7.1.1.2). Catalysed by NADH-quinone oxidoreductase subunit A: nuoA (Dshi_1307); NADH-quinone oxidoreductase subunit B: nuoB (Dshi_1308); NADH-quinone oxidoreductase subunit C: nuoC (Dshi_1309); NADH-quinone oxidoreductase subunit D: nuoD (Dshi_1311); NADH-quinone oxidoreductase subunit E: nuoE (Dshi_1313); NADH-quinone oxidoreductase subunit F: nuoF (Dshi_1316); NADH-quinone oxidoreductase subunit G: nuoG (Dshi_1320); NADH-quinone oxidoreductase subunit H: nuoH (Dshi_1321); NADH-quinone oxidoreductase subunit I: nuoI (Dshi_1322); NADH-quinone oxidoreductase subunit J: nuoJ (Dshi_1324); NADH-quinone oxidoreductase subunit K: nuoK (Dshi_1326); NADH-quinone oxidoreductase subunit L: nuoL (Dshi_1327); NADH-quinone oxidoreductase subunit M: nuoM (Dshi_1328); NADH-quinone oxidoreductase subunit N: nuoN (Dshi_1329).

Other genes on the map
- petA (Dshi_3278): ubiquinol-cytochrome c reductase [K00411; EC 7.1.1.8]
- petB (Dshi_3277): cytochrome b [K00412]
- petC (Dshi_3276): cytochrome c1 [K00413]
- ctaB (Dshi_1141): protoheme IX farnesyltransferase [K02257; EC 2.5.1.141]
- ctaE (Dshi_1144): cytochrome c oxidase subunit III [K02276; EC 7.1.1.9]
- ctaD (Dshi_2383): cytochrome c oxidase subunit 1 [K02274; EC 7.1.1.9]
- ccoN (Dshi_3891): cytochrome c oxidase subunit I [K15408; EC 7.1.1.9]
- ctaC (Dshi_1140): cytochrome c oxidase subunit II [K02275; EC 7.1.1.9]
- ccoO (Dshi_3892): cytochrome c oxidase subunit II [K02275; EC 7.1.1.9]
- ctaG (Dshi_1143): cytochrome c oxidase assembly protein CtaG/Cox11 [K02258]
- Dshi_1512: putative cytochrome oxidase assembly protein [K02259; EC 1.17.99.9]
- fixN (Dshi_0661): cytochrome c oxidase [K00404; EC 7.1.1.9]
- fixO (Dshi_0662): cytochrome c oxidase [K00405]
- fixQ (Dshi_0663): cytochrome c oxidase [K00407]
- fixP (Dshi_0664): cytochrome c oxidase [K00406]
- appC (Dshi_2688): cytochrome bd-II oxidase subunit 1 [K00425; EC 7.1.1.7]
- cydB (Dshi_2689): cytochrome bd-I oxidase subunit II [K00426; EC 7.1.1.7]
- cycM (Dshi_0654): cytochrome c552 [K08738]
- Dshi_2672: hypothetical protein [K08738]
- cycA1 (Dshi_3169): cytochrome c2 [K08738]
- Dshi_2800: cytochrome c [K08738]
- cytC (Dshi_0475): cytochrome c class I [K08738]
- cycA2 (Dshi_3547): cytochrome c2 [K08738]
- Dshi_0508: cytochrome c class I [K08738]
- atpA1 (Dshi_2936): ATP synthase subunit alpha [K02111; EC 7.1.2.2, 7.2.2.1]
- atpA2 (Dshi_0442): ATP synthase F1, alpha subunit [K02111; EC 7.1.2.2, 7.2.2.1]
- atpD1 (Dshi_0435): ATP synthase F1, beta subunit [K02112; EC 7.1.2.2, 7.2.2.1]
- atpD2 (Dshi_2934): ATP synthase subunit beta [K02112; EC 7.1.2.2, 7.2.2.1]
- atpG1 (Dshi_0443): ATP synthase F1, gamma subunit [K02115]
- atpG2 (Dshi_2935): ATP synthase gamma chain [K02115]
- atpH (Dshi_2937): ATP synthase delta chain [K02113]
- atpC2 (Dshi_0436): ATP synthase F1, epsilon subunit [K02114]
- atpC1 (Dshi_2933): ATP synhtase epsilon chain [K02114]
- atpB2 (Dshi_0439): ATP synthase F0, A subunit [K02108]
- atpB1 (Dshi_3030): ATP synthase F0 [K02108]
- atpF1 (Dshi_0441): ATP synthase F0, B subunit [K02109]
- atpF2 (Dshi_3027): ATP synthase F0 [K02109]
- atpX (Dshi_3028): ATP synthase F0 [K02109]
- atpE1 (Dshi_0440): ATP synthase F0, C subunit [K02110]
- atpE2 (Dshi_3029): ATP synthase F0 [K02110]
- ppaC (Dshi_2924): pyrophosphate phospho-hydrolase [K15986; EC 3.6.1.1]
- ppk1 (Dshi_0740): polyphosphate kinase [K00937; EC 2.7.4.1]
- ppk2 (Dshi_0751): protein of unknown function DUF344 [K22468; EC 2.7.4.34]
- Dshi_1595: putative polyphosphate kinase 2 [K22468; EC 2.7.4.34]

Modules complete in this genome
- Cytochrome c oxidase, cbb3-type (M00156)
- NADH:quinone oxidoreductase, prokaryotes (M00144)
- Succinate dehydrogenase, prokaryotes (M00149)
- Cytochrome bc1 complex respiratory unit (M00151)
- Cytochrome c oxidase, prokaryotes (M00155)
- F-type ATPase, prokaryotes and chloroplasts (M00157)
